Carbohydrates and related molecules in Saccharopolyspora spinosa NRRL 18395
Subsystem of EMBL GEMs Saccharopolyspora spinosa NRRL 18395, a genome-scale metabolic model of Saccharopolyspora spinosa NRRL 18395. It holds 10 reactions and 5 genes.
The model file names no subsystems; reactions are grouped by the subsystem or pathway that their identifiers have in BiGG, VMH, KEGG or MetaCyc, so a group may be only a fragment of its pathway.

- H2O + NAD+ + Propanal => 2 H+ + NADH + Propionate (n-C3:0) in the cytosol. Aldehyde dehydrogenase  propanal  NAD, encoded by WP_010315115.1.
- H2O + NAD+ + Aminoacetaldehyde => Glycine + H+ + NADH in the cytosol. Aldehyde dehydrogenase  aminoacetaldehyde  NAD, encoded by WP_010315115.1.
- H2O + NAD+ + Hexanal => 2 H+ + Hexanoate (n-C6:0) + NADH in the cytosol. Aldehyde dehydrogenase  hexanal  NAD (EC 1.2.1.3, 1.2.1.36, 1.2.1.48), encoded by WP_010315115.1.
- L-Arabinose + H+ + NADPH <=> NADP+ + L Arabinitol in the cytosol. Arabinose reductase (EC 1.1.1.2, 1.1.1.21), encoded by WP_029535842.1.
- H2O + Cellobiose => 2 D-Glucose in the extracellular space. Beta glucosidase  cellobiose (EC 3.2.1.21, 3.2.1.74), encoded by WP_010307611.1.
- H2O + Alpha Methyl D glucoside => D-Glucose + Methanol in the extracellular space. Beta glucosidase  methyl alpha D glucoside (EC 3.2.1.21), encoded by WP_010307611.1.
- H2O + Beta Methylglucoside => D-Glucose + Methanol in the extracellular space. Beta glucosidase (EC 3.2.1.21), encoded by WP_010307611.1.
- ATP + D Gluconate => 6-Phospho-D-gluconate + ADP + H+ in the cytosol. Gluconokinase (EC 2.7.1.12), encoded by WP_010307740.1.
- Beta D glucose 6 phosphate <=> Beta D Glucose 1 phosphate in the cytosol. B phosphoglucomutase (EC 5.4.2.6), no gene assigned.
- H+ + L-tartrate => CO2 + (R)-Glycerate in the cytosol. Tartrate decarboxylase (EC 4.1.1.73), encoded by WP_010311277.1.